Pathway: Arginine and proline metabolism - Neorickettsia helminthoeca
KEGG pathway nhm00330
Organism: Neorickettsia helminthoeca (Prokaryotes > Bacteria > Alphaproteobacteria > Neorickettsia)
The steps and any description are KEGG's general ones. This genome's genes are matched to them by orthology.
Only part of this genome's gene assignments is listed here.
Class: Metabolism > Amino acid metabolism

[Reactions]
- L-erythro-4-Hydroxyglutamate => (4R)-4-Hydroxy-2-oxoglutarate. L-erythro-4-Hydroxyglutamate + 2-Oxoglutarate <=> (4R)-4-Hydroxy-2-oxoglutarate + L-Glutamate (R05052, EC 2.6.1.1). Catalysed by aspartate aminotransferase: NHE_0720.
- L-erythro-4-Hydroxyglutamate => (4R)-4-Hydroxy-2-oxoglutarate. D-Aspartate + (4R)-4-Hydroxy-2-oxoglutarate <=> Oxaloacetate + L-erythro-4-Hydroxyglutamate (R05053, EC 2.6.1.21). Catalysed by D-alanine transaminase: NHE_0890.
